7,8-dihydroneopterin triphosphate biosynthesis in Sporolactobacillus nakayamae

Class: Cofactor biosynthesis. Proteins placed by automatic annotation (unreviewed entries).

Sub-pathway: 7,8-dihydroneopterin triphosphate from GTP
Step 1 of 1: GTP cyclohydrolase I (EC 3.5.4.16). Genes: folE (SAMN02982927_00116, A0A1I2MXS7)
  GTP + H2O = 7,8-dihydroneopterin 3'-triphosphate + formate + H(+) [RHEA:17473]
